MapMan bin: DNA damage response > nonhomologous end-joining (NHEJ) repair > LIG4-XRCC4 ligase complex > DNA ligase component LIG4
Species: Oryza brachyantha
Database: MapMan bin assignment (PLAZA 5.0)
Identifier: 14.4.3.1
Parent bin: DNA damage response > nonhomologous end-joining (NHEJ) repair > LIG4-XRCC4 ligase complex

Genes assigned to this bin (1):
- OB04G31400
